Fatty acid synthesis in Paenibacillus sanguinis 2301083 DSM 16941
Subsystem of EMBL GEMs Paenibacillus sanguinis 2301083 DSM 16941, a genome-scale metabolic model of Paenibacillus sanguinis 2301083 DSM 16941. It holds 3 reactions and 2 genes.
The model file names no subsystems; reactions are grouped by the subsystem or pathway that their identifiers have in BiGG, VMH, KEGG or MetaCyc, so a group may be only a fragment of its pathway.

- Acetyl-CoA + 23 H+ + 8 Malonyl-CoA + 16 Nicotinamide adenine dinucleotide phosphate - reduced -> 8 CO2 + 9 Coenzyme A + 7 H2O + 16 Nicotinamide adenine dinucleotide phosphate + Octadecanoate (n-C18:0) in the cytosol. B-ketoacyl synthetase (octadecanoate) (EC 2.3.1.41), encoded by WP_018750831.1 and WP_026263315.1.
- Acetyl-CoA + 22 H+ + 8 Malonyl-CoA + 15 Nicotinamide adenine dinucleotide phosphate - reduced -> 8 CO2 + 9 Coenzyme A + 7 H2O + 15 Nicotinamide adenine dinucleotide phosphate + Octadecenoate (n-C18:1) in the cytosol. B-ketoacyl synthetase (n-C18:1), encoded by WP_018750831.1 and WP_026263315.1.
- Acetyl-CoA + 19 H+ + 7 Malonyl-CoA + 13 Nicotinamide adenine dinucleotide phosphate - reduced -> 7 CO2 + 8 Coenzyme A + 6 H2O + Hexadecenoate (n-C16:1) + 13 Nicotinamide adenine dinucleotide phosphate in the cytosol. B-ketoacyl synthetase (n-C16:1), encoded by WP_018750831.1 and WP_026263315.1.

Genes: WP_018750831.1, WP_026263315.1